# Glycine, serine and threonine metabolism - Malacoplasma penetrans
KEGG pathway mpe00260
Organism: Malacoplasma penetrans (Prokaryotes > Bacteria > Mycoplasmatota > Malacoplasma)
Derived from the reference map by orthology, which does not show that the pathway is active here.
Class: Metabolism > Amino acid metabolism

Serine is derived from 3-phospho-D-glycerate, an intermediate of glycolysis, and glycine is derived from serine. Threonine is an essential amino acid, which animals cannot synthesize. In bacteria and plants, threonine is derived from aspartate.

[Reactions]
  Glycine <=> L-Serine. 5,10-Methylenetetrahydrofolate + Glycine + H2O <=> Tetrahydrofolate + L-Serine (R00945, EC 2.1.2.1). Catalysed by glycine hydroxymethyltransferase: MYPE2730.
  Dihydrolipoylprotein => Lipoylprotein. Dihydrolipoylprotein + NAD+ <=> Lipoylprotein + NADH + H+ (R03815, EC 1.8.1.4). Catalysed by dihydrolipoyl dehydrogenase: MYPE5110.
  2-Phospho-D-glycerate <=> 3-Phospho-D-glycerate (R01518, EC 5.4.2.12). Catalysed by 2,3-bisphosphoglycerate-independent phosphoglycerate mutase: MYPE3740, MYPE200.

[Compounds on the reference map, across all species]
CO2; Ammonia; Pyruvate; Glycine; Glyoxylate; L-Aspartate; L-Serine; L-Tryptophan; L-Cysteine; Tetrahydrofolate; 2-Oxobutanoate; Choline; 5,10-Methylenetetrahydrofolate; Hydroxypyruvate; L-Threonine; 3-Phospho-D-glycerate; Sarcosine; D-Glycerate; L-Homoserine; Creatine; 5-Aminolevulinate; L-Aspartate 4-semialdehyde; Methylglyoxal; Betaine aldehyde; Guanidinoacetate; 2-Phospho-D-glycerate; Betaine; D-Serine; 1,3-Diaminopropane; O-Phospho-L-serine; N,N-Dimethylglycine; O-Phospho-L-homoserine; [Protein]-S8-aminomethyldihydrolipoyllysine; Aminoacetone; Lipoylprotein; L-Cystathionine; Phosphatidylserine; Dihydrolipoylprotein; 4-Phospho-L-aspartate; (R)-1-Aminopropan-2-ol; 3-Phosphonooxypyruvate; L-2,4-Diaminobutanoate; L-2-Amino-3-oxobutanoic acid; L-Allothreonine; Ectoine; N(gamma)-Acetyldiaminobutyrate; 5-Hydroxyectoine; N(alpha)-Acetyl-L-2,4-diaminobutyrate

[Related pathways]
  Glycolysis / Gluconeogenesis; Citrate cycle (TCA cycle); Purine metabolism; Alanine, aspartate and glutamate metabolism; Cysteine and methionine metabolism; Arginine and proline metabolism; Cyanoamino acid metabolism; Glycerophospholipid metabolism; Pyruvate metabolism; Glyoxylate and dicarboxylate metabolism; Propanoate metabolism; Methane metabolism; Porphyrin metabolism
